Organism: Rattus norvegicus (translated from human by orthology)

Regulation collected from pathway and interaction resources:
- Dapk3 (Death-associated protein kinase 3) inhibits (majority of sources) or activates [this gene product] [PhosphoSite, SIGNOR, SPIKE, iPTMnet, phosphoELM; PMID 18995835]
- Myc (Myc proto-oncogene protein) induces transcription of [this gene product] [ENCODE-distal, HTRI, HTRIdb, DoRothEA confidence D; PMID 12695333]
- Binding partners, no direction known: A6JLR6 [HPRD, SPIKE; PMID 16169070]; Golm1 [HPRD, SPIKE; PMID 16169070]

Target: A0A8I5ZNZ4
Identifier: A0A8I5ZNZ4